Organism: Erigeron canadensis
Source: MapMan bin assignment (PLAZA 5.0)

Genes assigned to this bin (1):
- ECA246G2495

MapMan bin: Nucleotide metabolism > purines > catabolism > allantoate amidohydrolase (AAH)
Identifier: 6.1.5.8
Parent bin: Nucleotide metabolism > purines > catabolism
